Lelliottia_amnigena_S37_bc37__testmultiplegenomes_RAST_fbamodel_SEED_model (TheMEMOLab/SalmonMicrobialGenomeAtlas_SMGA): Citrate cycle (TCA cycle)
Organism: Lelliottia amnigena
11 reactions and 21 genes.
The model file names no subsystems; reactions are grouped by the subsystem or pathway that their identifiers have in BiGG, VMH, KEGG or MetaCyc, so a group may be only a fragment of its pathway.

reaction | equation | compartment | EC | gene rule | PMID
rxn00248_c0: (S)-malate:NAD+ oxidoreductase | NAD + L-Malate <-> NADH + Oxaloacetate + H+ | cytosol_0 | 1.1.1.299, 1.1.1.37 | Lelliottia_amnigena_S37_bc37__testmultiplegenomes.RAST.CDS.2497 or Lelliottia_amnigena_S37_bc37__testmultiplegenomes.RAST.CDS.2498 | -
rxn00256_c0: acetyl CoA oxaloacetate C acetyltransferase thioester hydrolysing | H2O + Acetyl-CoA + Oxaloacetate -> CoA + H+ + Citrate | cytosol_0 | 2.3.3.1, 2.3.3.16, 2.3.3.3 | Lelliottia_amnigena_S37_bc37__testmultiplegenomes.RAST.CDS.6257 or Lelliottia_amnigena_S37_bc37__testmultiplegenomes.RAST.CDS.6256 | -
rxn00974_c0: citrate hydro lyase cis aconitate forming | Citrate <-> H2O + cis-Aconitate | cytosol_0 | 4.2.1.3, 4.2.1.4 | (Lelliottia_amnigena_S37_bc37__testmultiplegenomes.RAST.CDS.4031 or Lelliottia_amnigena_S37_bc37__testmultiplegenomes.RAST.CDS.4033 or Lelliottia_amnigena_S37_bc37__testmultiplegenomes.RAST.CDS.4032) or (Lelliottia_amnigena_S37_bc37__testmultiplegenomes.RAST.CDS.658 or Lelliottia_amnigena_S37_bc37__testmultiplegenomes.RAST.CDS.659) | -
rxn01388_c0: isocitrate hydro lyase cis aconitate forming | Isocitrate <-> H2O + cis-Aconitate | cytosol_0 | 4.2.1.3 | (Lelliottia_amnigena_S37_bc37__testmultiplegenomes.RAST.CDS.4031 or Lelliottia_amnigena_S37_bc37__testmultiplegenomes.RAST.CDS.4033 or Lelliottia_amnigena_S37_bc37__testmultiplegenomes.RAST.CDS.4032) or (Lelliottia_amnigena_S37_bc37__testmultiplegenomes.RAST.CDS.658 or Lelliottia_amnigena_S37_bc37__testmultiplegenomes.RAST.CDS.659) | -
rxn00285_c0: Succinate:CoA ligase (ADP-forming) | ATP + CoA + Succinate <-> ADP + Phosphate + Succinyl-CoA | cytosol_0 | 6.2.1.5 | Lelliottia_amnigena_S37_bc37__testmultiplegenomes.RAST.CDS.6266 and (Lelliottia_amnigena_S37_bc37__testmultiplegenomes.RAST.CDS.6269 or Lelliottia_amnigena_S37_bc37__testmultiplegenomes.RAST.CDS.6267 or Lelliottia_amnigena_S37_bc37__testmultiplegenomes.RAST.CDS.6268) | -
rxn01872_c0: succinyl-CoA:enzyme N6-(dihydrolipoyl)lysine S-succinyltransferase | Succinyl-CoA + Dihydrolipoamide <-> CoA + S-Succinyldihydrolipoamide | cytosol_0 | 2.3.1.61 | Lelliottia_amnigena_S37_bc37__testmultiplegenomes.RAST.CDS.6265 | -
rxn02376_c0: 3-Carboxy-1-hydroxypropyl-ThPP:lipoamde | Lipoamide + 3-Carboxy-1-hydroxypropyl-ThPP <-> TPP + S-Succinyldihydrolipoamide | cytosol_0 | 1.2.4.2 | Lelliottia_amnigena_S37_bc37__testmultiplegenomes.RAST.CDS.6264 or Lelliottia_amnigena_S37_bc37__testmultiplegenomes.RAST.CDS.6263 | -
rxn00441_c0: 2-Oxoglutarate:Thiamin diphosphate 2-oxidoreductase(decarboxylating | 2-Oxoglutarate + TPP + H+ -> CO2 + 3-Carboxy-1-hydroxypropyl-ThPP | cytosol_0 | 1.2.4.2 | Lelliottia_amnigena_S37_bc37__testmultiplegenomes.RAST.CDS.6263 or Lelliottia_amnigena_S37_bc37__testmultiplegenomes.RAST.CDS.6264 | -
rxn00799_c0: S malate hydro lyase fumarate forming | L-Malate <-> H2O + Fumarate | cytosol_0 | 4.2.1.2 | Lelliottia_amnigena_S37_bc37__testmultiplegenomes.RAST.CDS.4599 or Lelliottia_amnigena_S37_bc37__testmultiplegenomes.RAST.CDS.3179 or Lelliottia_amnigena_S37_bc37__testmultiplegenomes.RAST.CDS.3178 | -
rxn01387_c0: Isocitrate:NADP+ oxidoreductase (decarboxylating) | NADP + Isocitrate <-> NADPH + H+ + Oxalosuccinate | cytosol_0 | 1.1.1.42 | Lelliottia_amnigena_S37_bc37__testmultiplegenomes.RAST.CDS.2824 or Lelliottia_amnigena_S37_bc37__testmultiplegenomes.RAST.CDS.2825 | -
rxn00199_c0: oxalosuccinate carboxy lyase 2 oxoglutarate forming | H+ + Oxalosuccinate -> CO2 + 2-Oxoglutarate | cytosol_0 | 1.1.1.42, 4.1.1.- | Lelliottia_amnigena_S37_bc37__testmultiplegenomes.RAST.CDS.2825 or Lelliottia_amnigena_S37_bc37__testmultiplegenomes.RAST.CDS.2824 | -

Genes: Lelliottia_amnigena_S37_bc37__testmultiplegenomes.RAST.CDS.2825, Lelliottia_amnigena_S37_bc37__testmultiplegenomes.RAST.CDS.2824, Lelliottia_amnigena_S37_bc37__testmultiplegenomes.RAST.CDS.6264, Lelliottia_amnigena_S37_bc37__testmultiplegenomes.RAST.CDS.6263, Lelliottia_amnigena_S37_bc37__testmultiplegenomes.RAST.CDS.6265, Lelliottia_amnigena_S37_bc37__testmultiplegenomes.RAST.CDS.2497, Lelliottia_amnigena_S37_bc37__testmultiplegenomes.RAST.CDS.2498, Lelliottia_amnigena_S37_bc37__testmultiplegenomes.RAST.CDS.6266, Lelliottia_amnigena_S37_bc37__testmultiplegenomes.RAST.CDS.6269, Lelliottia_amnigena_S37_bc37__testmultiplegenomes.RAST.CDS.6267, Lelliottia_amnigena_S37_bc37__testmultiplegenomes.RAST.CDS.6268, Lelliottia_amnigena_S37_bc37__testmultiplegenomes.RAST.CDS.4599, Lelliottia_amnigena_S37_bc37__testmultiplegenomes.RAST.CDS.3179, Lelliottia_amnigena_S37_bc37__testmultiplegenomes.RAST.CDS.3178, Lelliottia_amnigena_S37_bc37__testmultiplegenomes.RAST.CDS.4031, Lelliottia_amnigena_S37_bc37__testmultiplegenomes.RAST.CDS.4033, Lelliottia_amnigena_S37_bc37__testmultiplegenomes.RAST.CDS.4032, Lelliottia_amnigena_S37_bc37__testmultiplegenomes.RAST.CDS.658, Lelliottia_amnigena_S37_bc37__testmultiplegenomes.RAST.CDS.659, Lelliottia_amnigena_S37_bc37__testmultiplegenomes.RAST.CDS.6257, Lelliottia_amnigena_S37_bc37__testmultiplegenomes.RAST.CDS.6256